Multi-process regulation > PEB protein-dependent signalling > regulatory protein (PEBP)
Phyllostachys edulis, MapMan bin assignment (PLAZA 5.0)

Identifier: 27.8.1
Parent bin: Multi-process regulation > PEB protein-dependent signalling

Genes assigned to this bin (31):
PH02Gene03225, PH02Gene04695, PH02Gene05723, PH02Gene06181, PH02Gene07155, PH02Gene10531, PH02Gene11344, PH02Gene14018, PH02Gene16875, PH02Gene17215, PH02Gene19627, PH02Gene19671, PH02Gene21833, PH02Gene21936, PH02Gene26433, PH02Gene27336, PH02Gene32451, PH02Gene33568, PH02Gene33888, PH02Gene34011, PH02Gene35642, PH02Gene37789, PH02Gene38872, PH02Gene39175, PH02Gene40746,
PH02Gene41264, PH02Gene42051, PH02Gene42585, PH02Gene48635, PH02Gene50636, PH02Gene51116
